Carbon fixation in photosynthetic organisms - Xanthomonas translucens pv. undulosa
KEGG pathway xtn00710
Organism: Xanthomonas translucens pv. undulosa (Prokaryotes > Bacteria > other Gammaproteobacteria > Xanthomonas)
Genes are placed on KEGG's reference pathway by orthology. The organism may not use every step.
Class: Metabolism > Energy metabolism

CAM (Crassulacean acid metabolism), dark (module M00168, complete in this genome):
1. Phosphoenolpyruvate + CO2 => Oxaloacetate. Orthophosphate + Oxaloacetate <=> H2O + Phosphoenolpyruvate + CO2 (R00345, EC 4.1.1.31). Catalysed by phosphoenolpyruvate carboxylase: FD63_15905.
2. Oxaloacetate => (S)-Malate. (S)-Malate + NAD+ <=> Oxaloacetate + NADH + H+ (R00342, EC 1.1.1.37). Catalysed by malate dehydrogenase: FD63_03970.

Reductive pentose phosphate cycle (Calvin cycle) (module M00165, partly present):
1. CO2 + D-Ribulose 1,5-bisphosphate => 3-Phospho-D-glycerate. Reaction R00024. No gene is listed for this step.
2. 3-Phospho-D-glycerate => 3-Phospho-D-glyceroyl phosphate. ATP + 3-Phospho-D-glycerate <=> ADP + 3-Phospho-D-glyceroyl phosphate (R01512, EC 2.7.2.3). Catalysed by phosphoglycerate kinase: FD63_14885.
3. 3-Phospho-D-glyceroyl phosphate => D-Glyceraldehyde 3-phosphate. D-Glyceraldehyde 3-phosphate + Orthophosphate + NAD+ <=> 3-Phospho-D-glyceroyl phosphate + NADH + H+ (R01061, EC 1.2.1.12). Catalysed by glyceraldehyde 3-phosphate dehydrogenase (phosphorylating): FD63_14920.
4. D-Glyceraldehyde 3-phosphate <=> Glycerone phosphate (R01015, EC 5.3.1.1). Catalysed by triosephosphate isomerase (TIM): FD63_06905.
5. D-Glyceraldehyde 3-phosphate + Glycerone phosphate => D-Fructose 1,6-bisphosphate. D-Fructose 1,6-bisphosphate <=> Glycerone phosphate + D-Glyceraldehyde 3-phosphate (R01068, EC 4.1.2.13). Catalysed by fructose-bisphosphate aldolase, class I: FD63_14870.
6. D-Fructose 1,6-bisphosphate => D-Fructose 6-phosphate. D-Fructose 1,6-bisphosphate + H2O <=> D-Fructose 6-phosphate + Orthophosphate (R00762, EC 3.1.3.11). Catalysed by fructose-1,6-bisphosphatase I: FD63_00100.
7. D-Fructose 6-phosphate + D-Glyceraldehyde 3-phosphate <=> D-Erythrose 4-phosphate + D-Xylulose 5-phosphate (R01067, EC 2.2.1.1). Catalysed by transketolase: FD63_15020.
8. D-Erythrose 4-phosphate + Glycerone phosphate => Sedoheptulose 1,7-bisphosphate. Sedoheptulose 1,7-bisphosphate <=> Glycerone phosphate + D-Erythrose 4-phosphate (R01829, EC 4.1.2.13). Catalysed by fructose-bisphosphate aldolase, class I: FD63_14870.
9. From the product of step 7: D-Erythrose 4-phosphate + D-Fructose 6-phosphate => Sedoheptulose 7-phosphate + D-Glyceraldehyde 3-phosphate. Sedoheptulose 7-phosphate + D-Glyceraldehyde 3-phosphate <=> D-Erythrose 4-phosphate + D-Fructose 6-phosphate (R08575, EC 2.2.1.2). Catalysed by transaldolase: FD63_03560.
10. From the product of step 8: Sedoheptulose 1,7-bisphosphate => Sedoheptulose 7-phosphate. Reaction R01845. No gene is listed for this step.
11. Sedoheptulose 7-phosphate + D-Glyceraldehyde 3-phosphate <=> D-Ribose 5-phosphate + D-Xylulose 5-phosphate (R01641, EC 2.2.1.1). Catalysed by transketolase: FD63_15020.
12. D-Ribose 5-phosphate <=> D-Ribulose 5-phosphate (R01056, EC 5.3.1.6). Catalysed by ribose 5-phosphate isomerase A: FD63_15140; ribose 5-phosphate isomerase B: FD63_00350.
13. From the product of step 11: D-Xylulose 5-phosphate => D-Ribulose 5-phosphate. D-Ribulose 5-phosphate <=> D-Xylulose 5-phosphate (R01529, EC 5.1.3.1). Catalysed by ribulose-phosphate 3-epimerase: FD63_17960.
14. D-Ribulose 5-phosphate => D-Ribulose 1,5-bisphosphate. Reaction R01523. No gene is listed for this step.

Further reactions:
(S)-Malate <=> Pyruvate + CO2. (S)-Malate + NADP+ <=> Pyruvate + CO2 + NADPH + H+ (R00216, EC 1.1.1.40). Catalysed by malate dehydrogenase (oxaloacetate-decarboxylating)(NADP+): FD63_15440.

Modules complete in this genome:
CAM (Crassulacean acid metabolism), dark (M00168)
